2070688.3 (emmamglass/ProbioticsAndWomensHealth): Carotenoid biosynthesis
Organism: Rubneribacter badeniensis
4 reactions and 2 genes.
The model file names no subsystems; reactions are grouped by the subsystem or pathway that their identifiers have in BiGG, VMH, KEGG or MetaCyc, so a group may be only a fragment of its pathway.
Identifiers like ele:Elen_2267 are KEGG genes, often of other species, which seem to stand in for this genome's matching genes.

1. Prephytoene-Diphosphate Synthase, EC 2.5.1.32, 2.5.1.99
   2 Geranylgeranyl diphosphate → PPi + H+ + Prephytoene diphosphate  (cytosol)
   Genes: ele:Elen_2267

2. Prephytoene-Diphosphate Synthase, EC 2.5.1.32
   Prephytoene diphosphate ⇌ PPi + 15-cis-Phytoene + H+  (cytosol)
   Genes: ele:Elen_2267

3. PSase, EC 2.5.1.32
   Prephytoene diphosphate ⇌ Phytoene + PPi + H+  (cytosol)
   Genes: ele:Elen_2267

4. 7,9,7',9'-tetracis-lycopene cis-trans-isomerase, EC 5.2.1.-, 5.2.1.13
   7,9,7',9'-Tetra-cis-lycopene ⇌ Lycopene  (cytosol)
   Genes: lalw:BTM29_04350